One subsystem of AGORA2 Rhizobium giardinii bv giardinii H152, a genome-scale metabolic model of Rhizobium giardinii bv giardinii H152, version 2.01: 5 reactions and 11 genes.

1. 8-amino-7-oxononanoate synthase, EC 2.3.1.47
   L-alanine + H+ + Pimeloyl-CoA <-> 8-Amino-7-oxononanoate + CO2 + CoA  (cytosol)
   Genes: A3AY_RS0129570
   MetaNetX MNXR733

2. adenosylmethionine-8-amino-7-oxononanoate transaminase, EC 2.6.1.62
   8-Amino-7-oxononanoate + S-Adenosyl-L-methionine <-> S-Adenosyl-4-methylthio-2-oxobutanoate + 7,8-Diaminononanoate  (cytosol)
   Genes: A3AY_RS0129580 or A3AY_RS0114150 or A3AY_RS0119115
   MetaNetX MNXR700

3. dethiobiotin synthase, EC 6.3.3.3
   ATP + CO2 + 7,8-Diaminononanoate -> ADP + Dethiobiotin + 3 H+ + phosphate  (cytosol)
   Genes: A3AY_RS0129575
   MetaNetX MNXR1455

4. Biotin synthase, EC 2.8.1.6
   S-Adenosyl-L-methionine + Dethiobiotin + Sulfur -> Biotin + 5-Deoxyadenosine + H+ + L-methionine  (cytosol)
   Genes: A3AY_RS0129565
   MetaNetX MNXR81823

5. biotin-carboxyl-carrier-protein:carbon-dioxide ligase (ADP-forming)
   Holocarboxylase (biotin covalent bound to Lys residue of apoC) + ATP + Bicarbonate -> ADP + Carboxybiotin-carboxyl-carrier protein + H+ + phosphate  (cytosol)
   Genes: (A3AY_RS0123460 or A3AY_RS0101900 or A3AY_RS0112015) and unknown genes and (A3AY_RS0112020 or A3AY_RS0123455)

Genes: A3AY_RS0129580, A3AY_RS0114150, A3AY_RS0119115, A3AY_RS0129570, A3AY_RS0123460, A3AY_RS0101900, A3AY_RS0112015, A3AY_RS0112020, A3AY_RS0123455, A3AY_RS0129565, A3AY_RS0129575

Subsystem: Biotin metabolism